A KEGG organism pathway
Organism: Pelagerythrobacter marensis (Prokaryotes > Bacteria > Alphaproteobacteria > Pelagerythrobacter)
The steps and any description are KEGG's general ones. This genome's genes are matched to them by orthology.

Reaction sequence 1:
1) UDP-N-acetyl-alpha-D-glucosamine <=> UDP-N-acetyl-D-mannosamine (R00420, EC 5.1.3.14). Catalysed by UDP-N-acetylglucosamine 2-epimerase (non-hydrolysing): AM2010_2188.
2) UDP-N-acetyl-D-mannosamine => UDP-N-acetyl-D-mannosaminouronate. UDP-N-acetyl-D-mannosamine + 2 NAD+ + H2O <=> UDP-N-acetyl-D-mannosaminouronate + 2 NADH + 2 H+ (R03317, EC 1.1.1.336). Catalysed by UDP-N-acetyl-D-mannosaminuronic acid dehydrogenase: AM2010_2187.

Further reactions:
* UDP-N-acetyl-alpha-D-glucosamine => UDP-2-acetamido-4-dehydro-2,6-dideoxyglucose. UDP-N-acetyl-alpha-D-glucosamine <=> UDP-2-acetamido-4-dehydro-2,6-dideoxyglucose + H2O (R10266, EC 4.2.1.135). Catalysed by UDP-N-acetylglucosamine 4,6-dehydratase: AM2010_2189.
* UDP-glucose => UDP-glucuronate. UDP-glucose + H2O + 2 NAD+ <=> UDP-glucuronate + 2 NADH + 2 H+ (R00286, EC 1.1.1.22). Catalysed by UDPglucose 6-dehydrogenase: AM2010_339.
* D-Mannose 1-phosphate <=> GDP-mannose. GTP + D-Mannose 1-phosphate <=> Diphosphate + GDP-mannose (R00885, EC 2.7.7.13). Catalysed by mannose-1-phosphate guanylyltransferase: AM2010_124.
* D-Glucose 1-phosphate <=> UDP-glucose. UTP + D-Glucose 1-phosphate <=> Diphosphate + UDP-glucose (R00289, EC 2.7.7.9). Catalysed by UTP--glucose-1-phosphate uridylyltransferase: AM2010_2340.
* N-Acetyl-alpha-D-glucosamine 1-phosphate => UDP-N-acetyl-alpha-D-glucosamine. UTP + N-Acetyl-alpha-D-glucosamine 1-phosphate <=> Diphosphate + UDP-N-acetyl-alpha-D-glucosamine (R00416, EC 2.7.7.23). Catalysed by bifunctional UDP-N-acetylglucosamine pyrophosphorylase / glucosamine-1-phosphate N-acetyltransferase: AM2010_1509.

Other genes on the map:
* AM2010_2655: UDP-glucose 4-epimerase [K01784; EC 5.1.3.2]
* AM2010_2492: Oxidoreductase [K01784; EC 5.1.3.2]
* AM2010_2195: UDP-glucuronate 5-epimerase [K08679; EC 5.1.3.6]
* AM2010_125: Mannose-6-phosphate isomerase [K01809; EC 5.3.1.8]
* AM2010_2109: Putative phosphoglucomutase/phosphomannomutase [K01840; EC 5.4.2.8]

This pathway is O-Antigen nucleotide sugar biosynthesis - Pelagerythrobacter marensis.
KEGG pathway amx00541
Class: Metabolism > Glycan biosynthesis and metabolism

Modules complete in this genome:
* UDP-ManNAcA biosynthesis, UDP-GlcNAc => UDP-ManNAcA (M01014)
